Organism: Fusobacterium animalis 11_3_2. Proteins placed by automatic annotation (unreviewed entries).

Sub-pathway: UDP-N-acetyl-alpha-D-glucosamine from N-acetyl-alpha-D-glucosamine 1-phosphate
Step 1 of 1: UDP-N-acetylglucosamine diphosphorylase (EC 2.7.7.23); glucosamine-1-phosphate N-acetyltransferase (EC 2.3.1.157). Genes: glmU (HMPREF0401_01477, F7L0V6)
  N-acetyl-alpha-D-glucosamine 1-phosphate + UTP + H(+) = UDP-N-acetyl-alpha-D-glucosamine + diphosphate [RHEA:13509]
  alpha-D-glucosamine 1-phosphate + acetyl-CoA = N-acetyl-alpha-D-glucosamine 1-phosphate + CoA + H(+) [RHEA:13725]

Pathway: UDP-N-acetyl-alpha-D-glucosamine biosynthesis (nucleotide-sugar biosynthesis) in Fusobacterium animalis 11_3_2.
